Pathway: Nicotinate and nicotinamide metabolism - Rahnella aquatilis CIP 78.65 = ATCC 33071
KEGG pathway raq00760
Organism: Rahnella aquatilis CIP 78.65 = ATCC 33071 (Prokaryotes > Bacteria > Enterobacteria > Rahnella)
Genes are placed on KEGG's reference pathway by orthology. The organism may not use every step.
Class: Metabolism > Metabolism of cofactors and vitamins

NAD biosynthesis, aspartate => quinolinate => NAD (module M00115, complete in this genome)
1) L-Aspartate => Iminoaspartate. L-Aspartate + Oxygen <=> Iminoaspartate + Hydrogen peroxide (R00481, EC 1.4.3.16). Catalysed by L-aspartate oxidase: Rahaq2_3520.
2) Iminoaspartate => Quinolinate. Quinolinate + 2 H2O + Orthophosphate <=> Iminoaspartate + Glycerone phosphate (R04292, EC 2.5.1.72). Catalysed by quinolinate synthase: Rahaq2_3160.
3) Quinolinate => Nicotinate D-ribonucleotide. Nicotinate D-ribonucleotide + Diphosphate + CO2 <=> Quinolinate + 5-Phospho-alpha-D-ribose 1-diphosphate (R03348, EC 2.4.2.19). Catalysed by nicotinate-nucleotide pyrophosphorylase (carboxylating): Rahaq2_3808.
4) Nicotinate D-ribonucleotide <=> Deamino-NAD+. ATP + Nicotinate D-ribonucleotide <=> Diphosphate + Deamino-NAD+ (R03005, EC 2.7.7.1, 2.7.7.18). Catalysed by nicotinate-nucleotide adenylyltransferase: Rahaq2_3241; HTH-type transcriptional regulator, transcriptional repressor of NAD biosynthesis genes: Rahaq2_3912.
5) Deamino-NAD+ => NAD+. ATP + Deamino-NAD+ + Ammonia <=> AMP + Diphosphate + NAD+ (R00189, EC 6.3.1.5). Catalysed by NAD+ synthase: Rahaq2_2168.

Further reactions
Succinate semialdehyde => Succinate. Succinate semialdehyde + NAD+ + H2O <=> Succinate + NADH + H+ (R00713, EC 1.2.1.16, 1.2.1.24). Catalysed by succinate-semialdehyde dehydrogenase / glutarate-semialdehyde dehydrogenase: Rahaq2_2732, Rahaq2_3091, Rahaq2_4104; succinate-semialdehyde dehydrogenase: Rahaq2_4729, Rahaq2_5060.
Succinate semialdehyde => Succinate. Succinate semialdehyde + NADP+ + H2O <=> Succinate + NADPH + H+ (R00714, EC 1.2.1.16, 1.2.1.79). Catalysed by succinate-semialdehyde dehydrogenase / glutarate-semialdehyde dehydrogenase: Rahaq2_2732, Rahaq2_3091, Rahaq2_4104; succinate-semialdehyde dehydrogenase: Rahaq2_4729, Rahaq2_5060.
Nicotinate D-ribonucleotide <=> Nicotinate. Nicotinate D-ribonucleotide + Diphosphate + ADP + Orthophosphate <=> Nicotinate + 5-Phospho-alpha-D-ribose 1-diphosphate + ATP + H2O + H+ (R01724, EC 6.3.4.21). Catalysed by nicotinate phosphoribosyltransferase: Rahaq2_1587.
Nicotinate D-ribonucleotide => Nicotinate D-ribonucleoside. Nicotinate D-ribonucleotide + H2O <=> Nicotinate D-ribonucleoside + Orthophosphate (R03346, EC 3.1.3.5). Catalysed by 5'-nucleotidase: Rahaq2_3218; 5'/3'-nucleotidase: Rahaq2_0700.
Nicotinate D-ribonucleoside <=> Nicotinate. Nicotinate D-ribonucleoside + Orthophosphate <=> Nicotinate + alpha-D-Ribose 1-phosphate + H+ (R02295, EC 2.4.2.1). Catalysed by purine-nucleoside phosphorylase: Rahaq2_3918.
Deamino-NAD+ => Nicotinate D-ribonucleotide. Deamino-NAD+ + H2O <=> AMP + Nicotinate D-ribonucleotide (R03004, EC 3.6.1.22, 3.6.1.9). Catalysed by NAD+ diphosphatase: Rahaq2_4232; nucleoside triphosphate diphosphatase: Rahaq2_0681.
Nicotinamide => Nicotinate. Nicotinamide + H2O <=> Nicotinate + Ammonia (R01268, EC 3.5.1.19). Catalysed by nicotinamidase/pyrazinamidase: Rahaq2_2185.
NAD+ => Nicotinamide D-ribonucleotide. NAD+ + H2O <=> AMP + Nicotinamide D-ribonucleotide (R00103, EC 3.6.1.22, 3.6.1.9). Catalysed by NAD+ diphosphatase: Rahaq2_4232; nucleoside triphosphate diphosphatase: Rahaq2_0681.
Nicotinamide D-ribonucleotide <=> NAD+. ATP + Nicotinamide D-ribonucleotide <=> Diphosphate + NAD+ (R00137, EC 2.7.7.1, 2.7.7.18). Catalysed by nicotinate-nucleotide adenylyltransferase: Rahaq2_3241; HTH-type transcriptional regulator, transcriptional repressor of NAD biosynthesis genes: Rahaq2_3912.
NAD+ => NADP+. ATP + NAD+ <=> ADP + NADP+ (R00104, EC 2.7.1.23). Catalysed by NAD+ kinase: Rahaq2_3526.
NAD+ <=> NADP+. NADPH + NAD+ <=> NADP+ + NADH (R00112, EC 1.6.1.1). Catalysed by NAD(P) transhydrogenase: Rahaq2_4413.
NAD+ => Nicotinamide. NAD+ + Histone N6-acetyl-L-lysine + H2O <=> Nicotinamide + Histone-L-lysine + O-Acetyl-ADP-ribose + H+ (R10633, EC 2.3.1.286). Catalysed by NAD-dependent protein deacetylase/lipoamidase: Rahaq2_2954.
NAD+ => Nicotinamide. NAD+ + Protein N6-acetyl-L-lysine + H2O <=> Nicotinamide + Protein lysine + O-Acetyl-ADP-ribose + H+ (R10634, EC 2.3.1.286). Catalysed by NAD-dependent protein deacetylase/lipoamidase: Rahaq2_2954.
NAD+ <=> NADP+. NADPH + NAD+ + H+ <=> NADP+ + NADH + H+ (R13176, EC 7.1.1.1). Catalysed by proton-translocating NAD(P)+ transhydrogenase subunit alpha: Rahaq2_2364; proton-translocating NAD(P)+ transhydrogenase subunit beta: Rahaq2_2363.
Nicotinamide D-ribonucleotide => Nicotinate D-ribonucleotide. Nicotinamide D-ribonucleotide + H2O <=> Nicotinate D-ribonucleotide + Ammonia (R02322, EC 3.5.1.42). Catalysed by nicotinamide-nucleotide amidase: Rahaq2_0715.
Nicotinamide D-ribonucleotide => Nicotinamide-beta-riboside. Nicotinamide D-ribonucleotide + H2O <=> Nicotinamide-beta-riboside + Orthophosphate (R02323, EC 3.1.3.5). Catalysed by 5'-nucleotidase: Rahaq2_3218; 5'/3'-nucleotidase: Rahaq2_0700.
Nicotinamide-beta-riboside <=> Nicotinamide. Nicotinamide-beta-riboside + Orthophosphate <=> Nicotinamide + alpha-D-Ribose 1-phosphate (R02294, EC 2.4.2.1). Catalysed by purine-nucleoside phosphorylase: Rahaq2_3918.
Nicotinamide-beta-riboside => Nicotinamide D-ribonucleotide. ATP + Nicotinamide-beta-riboside <=> ADP + Nicotinamide D-ribonucleotide (R02324, EC 2.7.1.22). Catalysed by HTH-type transcriptional regulator, transcriptional repressor of NAD biosynthesis genes: Rahaq2_3912.

Modules complete in this genome
NAD biosynthesis, aspartate => quinolinate => NAD (M00115)
